Organism: Pseudothermotoga lettingae TMO. Proteins placed by automatic annotation (unreviewed entries).

Member: 6-carboxytetrahydropterin synthase (EC 4.1.2.50). Genes: Tlet_1639 (A8F7Q9)
  7,8-dihydroneopterin 3'-triphosphate + H2O = 6-carboxy-5,6,7,8-tetrahydropterin + triphosphate + acetaldehyde + 2 H(+) [RHEA:27966]

Pathway: 7-cyano-7-deazaguanine biosynthesis (purine metabolism) in Pseudothermotoga lettingae TMO.
